# Ribosome - Pseudomonas triclosanedens
KEGG pathway ptrl03010
Organism: Pseudomonas triclosanedens (Prokaryotes > Bacteria > other Gammaproteobacteria > Pseudomonas)
Genes are placed on KEGG's reference pathway by orthology. The organism may not use every step.
Only part of this genome's gene assignments is listed here.
Class: Genetic Information Processing > Translation

[Genes]
  rplA (OU419_03280): large subunit ribosomal protein L1 [K02863]
  rplJ (OU419_03285): large subunit ribosomal protein L10 [K02864]
  rplK (OU419_03275): large subunit ribosomal protein L11 [K02867]
  rplN (OU419_03380): large subunit ribosomal protein L14 [K02874]
  rplO (OU419_03425): large subunit ribosomal protein L15 [K02876]
  rplP (OU419_03365): large subunit ribosomal protein L16 [K02878]
  rplQ (OU419_03460): large subunit ribosomal protein L17 [K02879]
  rplR (OU419_03410): large subunit ribosomal protein L18 [K02881]
  rplB (OU419_03345): large subunit ribosomal protein L2 [K02886]
  rplT (OU419_10645): large subunit ribosomal protein L20 [K02887]
  rplU (OU419_04820): large subunit ribosomal protein L21 [K02888]
  rplV (OU419_03355): large subunit ribosomal protein L22 [K02890]
  rplW (OU419_03340): large subunit ribosomal protein L23 [K02892]
  rplX (OU419_03385): large subunit ribosomal protein L24 [K02895]
  OU419_23695: 50S ribosomal protein L25/general stress protein Ctc [K02897]
  rpmA (OU419_04825): large subunit ribosomal protein L27 [K02899]
  rpmB (OU419_27725): large subunit ribosomal protein L28 [K02902]
  rpmC (OU419_03370): large subunit ribosomal protein L29 [K02904]
  rplC (OU419_03330): large subunit ribosomal protein L3 [K02906]
  rpmD (OU419_03420): large subunit ribosomal protein L30 [K02907]
  rpmE (OU419_02490): large subunit ribosomal protein L31 [K02909]
  rpmF (OU419_19430): large subunit ribosomal protein L32 [K02911]
  rpmG (OU419_27720): large subunit ribosomal protein L33 [K02913]
  rpmH (OU419_28855): large subunit ribosomal protein L34 [K02914]
  rpmI (OU419_10640): large subunit ribosomal protein L35 [K02916]
  rpmJ (OU419_03435): large subunit ribosomal protein L36 [K02919]
  rplD (OU419_03335): large subunit ribosomal protein L4 [K02926]
  rplE (OU419_03390): large subunit ribosomal protein L5 [K02931]
  rplL (OU419_03290): large subunit ribosomal protein L7/L12 [K02935]
  rplI (OU419_25550): large subunit ribosomal protein L9 [K02939]
  rpsA (OU419_09475): small subunit ribosomal protein S1 [K02945]
  rpsK (OU419_03445): small subunit ribosomal protein S11 [K02948]
  rpsL (OU419_03305): small subunit ribosomal protein S12 [K02950]
  rpsM (OU419_03440): small subunit ribosomal protein S13 [K02952]
  rpsN (OU419_03395): small subunit ribosomal protein S14 [K02954]
  rpsO (OU419_24190): small subunit ribosomal protein S15 [K02956]
  rpsP (OU419_21850): small subunit ribosomal protein S16 [K02959]
  rpsQ (OU419_03375): small subunit ribosomal protein S17 [K02961]
  rpsR (OU419_25560): small subunit ribosomal protein S18 [K02963]
  rpsS (OU419_03350): small subunit ribosomal protein S19 [K02965]
  rpsB (OU419_21345): small subunit ribosomal protein S2 [K02967]
  rpsT (OU419_04845): small subunit ribosomal protein S20 [K02968]
  rpsU (OU419_02825): small subunit ribosomal protein S21 [K02970]
  rpsC (OU419_03360): small subunit ribosomal protein S3 [K02982]
  rpsD (OU419_03450): small subunit ribosomal protein S4 [K02986]
  rpsE (OU419_03415): small subunit ribosomal protein S5 [K02988]
  rpsF (OU419_25565): small subunit ribosomal protein S6 [K02990]
  rpsG (OU419_03310): small subunit ribosomal protein S7 [K02992]
  rpsH (OU419_03400): small subunit ribosomal protein S8 [K02994]
  rpsI (OU419_05655): small subunit ribosomal protein S9 [K02996]
